DTTP biosynthesis in Flavobacterium omnivorum

Class: Pyrimidine metabolism. Proteins placed by automatic annotation (unreviewed entries).

Member: thymidylate synthase (EC 2.1.1.45). Genes: thyA (SAMN04488062_10387, A0A1G7Y6E6)
  dUMP + (6R)-5,10-methylene-5,6,7,8-tetrahydrofolate = 7,8-dihydrofolate + dTMP [RHEA:12104]
